One subsystem of 293424.4 (emmamglass/bacterialvaginosis_interactions), a genome-scale metabolic model of uncultured Gardnerella sp.: 11 reactions and 7 genes.
The model file names no subsystems; reactions are grouped by the subsystem or pathway that their identifiers have in BiGG, VMH, KEGG or MetaCyc, so a group may be only a fragment of its pathway.
Gene identifiers with a prefix, such as thep:DYI95_004580, appear to be sequence matches in KEGG and can belong to other species.

1. 10-Formyltetrahydrofolate:L-methionyl-tRNA N-formyltransferase, EC 2.1.2.9
   10-Formyltetrahydrofolate + L-Methionyl-tRNA <-> Tetrahydrofolate + N-Formylmethionyl-tRNA + H+  (cytosol)
   Genes: thep:DYI95_004580 or thef:E1B22_08265 or gva:HMPREF0424_0899

2. Formate--Tetrahydrofolate Ligase, EC 6.3.4.3
   ATP + Formate + Tetrahydrofolate <-> ADP + Phosphate + 10-Formyltetrahydrofolate  (cytosol)
   Genes: gvg:HMPREF0421_20275

3. Methenyltetrahydrofolate Cyclohydrolase, EC 3.5.4.9
   H+ + 10-Formyltetrahydrofolate <-> 5-10-Methenyltetrahydrofolate + H2O  (cytosol)
   Genes: gvg:HMPREF0421_20985

4. Methylenetetrahydrofolate Dehydrogenase (Nadp+), EC 1.5.1.5
   NADPH + 5-10-Methenyltetrahydrofolate <-> NADP + 5-10-Methylenetetrahydrofolate  (cytosol)
   Genes: gvg:HMPREF0421_20985

5. N2-Formyl-N1-(5-phospho-D-ribosyl)glycinamide formyltransferase, EC 2.1.2.2
   2 H+ + Tetrahydrofolate + N-Formyl-GAR <-> H2O + 5-10-Methenyltetrahydrofolate + GAR  (cytosol)
   Genes: gva:HMPREF0424_1029

6. 5,6,7,8-Tetrahydrofolate:Nadp+ Oxidoreductase, EC 1.5.1.3
   Folate + 2 NADPH + 2 H+ <-> 2 NADP + Tetrahydrofolate  (cytosol)
   Genes: gvg:HMPREF0421_20548

7. 5,6,7,8-tetrahydrofolate:NADP+ oxidoreductase, EC 1.5.1.3
   NADP + Tetrahydrofolate <-> NADPH + H+ + Dihydrofolate  (cytosol)
   Genes: gvg:HMPREF0421_20548

8. Dihydrofolate:NAD+ oxidoreductase, EC 1.5.1.3
   NAD + Dihydrofolate <-> NADH + H+ + Folate  (cytosol)
   Genes: gvg:HMPREF0421_20548

9. 5,6,7,8-Tetrahydrofolate:NAD+ oxidoreductase, EC 1.5.1.3
   2 NAD + Tetrahydrofolate <-> 2 NADH + 2 H+ + Folate  (cytosol)
   Genes: gvg:HMPREF0421_20548

10. Dihydrofolate:NADP+ oxidoreductase, EC 1.5.1.3
   NADP + Dihydrofolate <-> NADPH + H+ + Folate  (cytosol)
   Genes: gvg:HMPREF0421_20548

11. 5,6,7,8-Tetrahydrofolate:NAD+ oxidoreductase, EC 1.5.1.3
   NADH + H+ + Dihydrofolate <-> NAD + Tetrahydrofolate  (cytosol)
   Genes: gvg:HMPREF0421_20548

Subsystem: One carbon pool by folate